Entner-Doudoroff pathway in Gallaecimonas mangrovi HK-28

Genome GCF_003367375.1 (Gammaproteobacteria); 1 of 1 orthologous groups present.

- Eda, 2-keto-3-deoxy-6-phosphogluconate aldolase (COG0800; EC 4.1.2.14): DW350_RS10305 (WP_115718790.1, 210 aa)
